One subsystem of EMBL GEMs Desulfovibrio vulgaris str Miyazaki F, a genome-scale metabolic model of Desulfovibrio vulgaris str Miyazaki F: 6 reactions and 3 genes.
The model file names no subsystems; reactions are grouped by the subsystem or pathway that their identifiers have in BiGG, VMH, KEGG or MetaCyc, so a group may be only a fragment of its pathway.

reaction | equation | compartment | EC | gene rule | PMID
Nicotinate-mononucleotide adenylyltransferase | ATP + Deamino-NAD+ + L-Glutamine + H2O => AMP + L-Glutamate + H+ + NAD+ + Diphosphate | cytosol | 6.3.5.1 | WP_012611598.1 | -
Nicotinamide ribonucleotide phosphohydrolase | H2O + NMN => Phosphate + N Ribosylnicotinamide C11H15N2O5 | cytosol | 3.1.3.5 | WP_012611191.1 | -
Purine nucleoside phosphorylase | Phosphate + N Ribosylnicotinamide C11H15N2O5 <=> H+ + Nicotinamide + Alpha-D-Ribose 1-phosphate | cytosol | 2.4.2.1 | WP_012611969.1 | -
Nucleotide phosphatase | H+ + Nicotinate + Alpha-D-Ribose 1-phosphate => Phosphate + Nicotinate D-ribonucleoside | cytosol | 2.4.2.1 | WP_012611969.1 | -
Nicotinate D-ribonucleotide synthase (ATP) | ATP + Nicotinate D-ribonucleoside => ADP + H+ + Nicotinate D-ribonucleotide | cytosol | 2.7.1.173 | - | -
5'-nucleotidase | H2O + Nicotinate D-ribonucleotide => Phosphate + Nicotinate D-ribonucleoside | cytosol | 3.1.3.5 | WP_012611191.1 | -

Genes: WP_012611598.1, WP_012611191.1, WP_012611969.1

Subsystem: NAD Metabolism